Dilated cardiomyopathy - Manis javanica (Malayan pangolin)
KEGG pathway mjv05414
Organism: Manis javanica (Malayan pangolin) (Eukaryotes > Animals > Mammals > Pholidota)
Genes are placed on KEGG's reference pathway by orthology. The organism may not use every step.
Class: Human Diseases > Cardiovascular disease

Dilated cardiomyopathy (DCM) is a heart muscle disease characterised by dilation and impaired contraction of the left or both ventricles that results in progressive heart failure and sudden cardiac death from ventricular arrhythmia. Genetically inherited forms of DCM ("familial" DCM) have been identified in 25-35% of patients presenting with this disease, and the inherited gene defects are an important cause of "familial" DCM. The pathophysiology may be separated into two categories: defects in force generation and defects in force transmission. In cases where an underlying pathology cannot be identified, the patient is diagnosed with an "idiopathic" DCM. Current hypotheses regarding causes of "idiopathic" DCM focus on myocarditis induced by enterovirus and subsequent autoimmune myocardium impairments. Antibodies to the beta1-adrenergic receptor (beta1AR), which are detected in a substantial number of patients with "idiopathic" DCM, may increase the concentration of intracellular cAMP and intracellular Ca2+, a condition often leading to a transient hyper-performance of the heart followed by depressed heart function and heart failure.

## Interactions and regulation (reference wiring, genes placed by orthology)
- Key: -> activation, -| inhibition, => induced expression, =| repressed expression, --- binding, -+- dissociation, ..> indirect effect, -/- lost interaction, ... state change.
- LAMA2/LAMA1 --- DAG1
- DAG1 --- DAG1
- DAG1 --- the complex of SGCD + SGCG/SGCZ + SGCB + SGCA/SGCE
- the complex of ITGA1 group (ITGA1, ITGA2, ITGA2B, ITGA3, ITGA4, ITGA5, ITGA6, ITGA7, ITGA8, ITGA9, ITGA10, ITGA11, ITGAV) + ITGB1 group (ITGB1, ITGB3, ITGB4, ITGB5, ITGB6, ITGB7, ITGB8, 118970953 [ITGB1]) --- ACTB/ACTG1
- SSPN --- the complex of SGCD + SGCG/SGCZ + SGCB + SGCA/SGCE
- CAV3 --- NOS1
- NOS1 --- the complex of SNTA1/SNTB2 + DTNA
- ADRB1 -> 108406177 [GNAS]/108406179 [GNAS]/118970338 [GNAS]
- 108406177 [GNAS]/108406179 [GNAS]/118970338 [GNAS] -> ADCY1 group (ADCY1, ADCY2, ADCY3, ADCY4, ADCY5, ADCY6, ADCY7, ADCY8, ADCY9)
- ADCY1 group -> 3',5'-Cyclic AMP
- 3',5'-Cyclic AMP -> PRKACB
- PRKACB -> CACNA1C group (CACNA1C, CACNA1D, CACNA1F, CACNA1S, CACNB1, CACNB2, CACNB3, CACNB4, CACNA2D1, CACNA2D2, CACNA2D3, CACNA2D4, CACNG1, CACNG2, CACNG3, CACNG4, CACNG5, CACNG6, CACNG7, CACNG8); RYR2 (phosphorylation)
- PRKACB -| PLN (phosphorylation)
- PLN -| ATP2A1/ATP2A2/ATP2A3
- TNNC1 --- TNNI3; TNNT2
- TNNT2 --- TNNI3; TPM1 group (TPM1, TPM2, TPM3, TPM4)
- TNNI3 --- ACTC1
- ACTC1 --- TPM1 group; 108400003 [MYH6_7]
- 108400003 [MYH6_7] --- MYL3; MYL2
- MYBPC3 --- 108400003 [MYH6_7]

## Genes
- TNF (108397877): tumor necrosis factor [K03156]
- ADRB1 (108384355): beta-1 adrenergic receptor [K04141]
- PRKACB (108408343): cAMP-dependent protein kinase catalytic subunit beta isoform X1 [K04345; EC 2.7.11.11]
- 108406177: guanine nucleotide-binding protein G(s) subunit alpha isoform X1 [K04632]
- 108406179: neuroendocrine secretory protein 55-like [K04632]
- 118970338: guanine nucleotide-binding protein G(s) subunit alpha isoforms XLas-like [K04632]
- CACNA1C (108387253): voltage-dependent L-type calcium channel subunit alpha-1C isoform X1 [K04850]
- CACNA1D (108402355): voltage-dependent L-type calcium channel subunit alpha-1D isoform X1 [K04851]
- CACNA1F (108404213): voltage-dependent L-type calcium channel subunit alpha-1F isoform X1 [K04853]
- CACNA1S (108396001): voltage-dependent L-type calcium channel subunit alpha-1S isoform X1 [K04857]
- CACNA2D1 (108409008): voltage-dependent calcium channel subunit alpha-2/delta-1 [K04858]
- CACNA2D2 (108402854): voltage-dependent calcium channel subunit alpha-2/delta-2 isoform X1 [K04859]
- CACNA2D3 (108395685): voltage-dependent calcium channel alpha-2/delta-3 [K04860]
- CACNA2D4 (108395652): voltage-dependent calcium channel subunit alpha-2/delta-4 [K04861]
- CACNB1 (108383696): voltage-dependent L-type calcium channel subunit beta-1 isoform X2 [K04862]
- CACNB2 (108392845): voltage-dependent L-type calcium channel subunit beta-2 isoform X5 [K04863]
- CACNB3 (108383501): voltage-dependent L-type calcium channel subunit beta-3 isoform X1 [K04864]
- CACNB4 (108406382): voltage-dependent L-type calcium channel subunit beta-4 isoform X1 [K04865]
- CACNG1 (108392492): voltage-dependent calcium channel gamma-1 subunit isoform X2 [K04866]
- CACNG2 (108384296): voltage-dependent calcium channel gamma-2 subunit [K04867]
- CACNG3 (108399135): voltage-dependent calcium channel gamma-3 subunit [K04868]
- CACNG4 (108392496): voltage-dependent calcium channel gamma-4 subunit [K04869]
- CACNG5 (108392497): voltage-dependent calcium channel gamma-5 subunit isoform X1 [K04870]
- CACNG6 (108395737): voltage-dependent calcium channel gamma-6 subunit isoform X1 [K04871]
- CACNG7 (108395732): voltage-dependent calcium channel gamma-7 subunit isoform X1 [K04872]
- CACNG8 (108395738): voltage-dependent calcium channel gamma-8 subunit [K04873]
- RYR2 (108401977): ryanodine receptor 2 isoform X1 [K04962]
- IGF1 (108410340): insulin-like growth factor 1 isoform X2 [K05459]
- LAMA2 (108397227): laminin subunit alpha-2 isoform X1 [K05637]
- LAMA1 (108400452): laminin subunit alpha-1 isoform X1 [K05637]
- ACTB (108399416): actin, cytoplasmic 1 [K05692]
- ACTG1 (108409874): actin, cytoplasmic 2 [K05692]
- ITGB1 (108397161): integrin beta-1 isoform X1 [K05719]
- 118970953: integrin beta-1-like [K05719]
- SLC8A3 (108393751): sodium/calcium exchanger 3 isoform X1 [K05849]
- SLC8A1 (108393952): sodium/calcium exchanger 1 isoform X2 [K05849]
- SLC8A2 (108398859): sodium/calcium exchanger 2 isoform X1 [K05849]
- PLN (108409437): phospholamban [K05852]
- ATP2A1 (108385494): sarcoplasmic/endoplasmic reticulum calcium ATPase 1 isoform X1 [K05853; EC 7.2.2.10]
- ATP2A2 (108400537): sarcoplasmic/endoplasmic reticulum calcium ATPase 2 [K05853; EC 7.2.2.10]
- ATP2A3 (108404162): sarcoplasmic/endoplasmic reticulum calcium ATPase 3 isoform X1 [K05853; EC 7.2.2.10]
- TNNC1 (108404428): troponin C, slow skeletal and cardiac muscles [K05865]
- DAG1 (108393347): dystroglycan 1 [K06265]
- ITGA2B (108410024): integrin alpha-IIb isoform X1 [K06476]
- ITGA1 (108400786): integrin alpha-1 isoform X2 [K06480]
- ITGA2 (108386296): integrin alpha-2 isoform X1 [K06481]
- ITGA3 (108385122): integrin alpha-3 [K06482]
- ITGA4 (108408834): integrin alpha-4 isoform X1 [K06483]
- ITGA5 (108408507): integrin alpha-5 isoform X1 [K06484]
- ITGA6 (108405577): integrin alpha-6 isoform X1 [K06485]
- ITGAV (108396573): integrin alpha-V isoform X1 [K06487]
- ITGB3 (108401068): integrin beta-3 isoform X1 [K06493]
- ITGB4 (108400639): integrin beta-4 [K06525]
- ITGA7 (108395928): integrin alpha-7 isoform X1 [K06583]
- ITGA8 (108396731): integrin alpha-8 isoform X1 [K06584]
- ITGA9 (108393230): integrin alpha-9 [K06585]
- ITGA10 (108400389): integrin alpha-10 isoform X3 [K06586]
- ITGA11 (108401199): integrin alpha-11 [K06587]
- ITGB5 (108410150): integrin beta-5 isoform X1 [K06588]
- ITGB6 (108390684): integrin beta-6 [K06589]
- ITGB7 (108405384): integrin beta-7 isoform X2 [K06590]
- ITGB8 (108391499): integrin beta-8 isoform X1 [K06591]
- DES (108396108): desmin [K07610]
- ADCY1 (108403511): adenylate cyclase type 1 isoform X1 [K08041; EC 4.6.1.1]
- ADCY2 (108409724): adenylate cyclase type 2 isoform X1 [K08042; EC 4.6.1.1]
- ADCY3 (108397345): adenylate cyclase type 3 isoform X1 [K08043; EC 4.6.1.1]
- ADCY4 (108410207): adenylate cyclase type 4 isoform X1 [K08044; EC 4.6.1.1]
- ADCY5 (108396721): adenylate cyclase type 5 isoform X4 [K08045; EC 4.6.1.1]
- ADCY6 (108383520): adenylate cyclase type 6 isoform X1 [K08046; EC 4.6.1.1]
- ADCY7 (108407296): adenylate cyclase type 7 isoform X2 [K08047; EC 4.6.1.1]
- ADCY8 (108397669): adenylate cyclase type 8 isoform X1 [K08048; EC 4.6.1.1]
- ADCY9 (108388549): adenylate cyclase type 9 [K08049; EC 4.6.1.1]
- TPM3 (108394124): tropomyosin 3 [K09290]
- AGT (108386456): angiotensinogen [K09821]
- MYL2 (108400560): myosin regulatory light chain 2, ventricular/cardiac muscle isoform [K10351]
- TPM1 (108398442): tropomyosin alpha-1 chain isoform X6 [K10373]
- TPM2 (108407625): tropomyosin 2 [K10374]
- TPM4 (108384583): tropomyosin 4 [K10375]
- TNNI3 (108396327): troponin I, cardiac muscle [K12044]
- TNNT2 (108405427): troponin T, cardiac muscle [K12045]
- ACTC1 (108396706): actin, alpha cardiac muscle 1 [K12314]
- SGCD (118973679): delta-sarcoglycan [K12563]
- SGCG (108402511): gamma-sarcoglycan [K12564]
- SGCA (108385125): alpha-sarcoglycan [K12565]
- SGCB (108386676): beta-sarcoglycan [K12566]
- MYBPC3 (108383732): myosin-binding protein C, cardiac-type [K12568]
- EMD (108387996): emerin [K12569]
- LMNA (108405074): lamin [K12641]
- MYL3 (108396488): myosin light chain 3 [K12749]
- CAV3 (108401772): caveolin-3 [K12959]
- NOS1 (108397443): nitric oxide synthase 1 isoform X1 [K13240; EC 1.14.13.39]
- TGFB1 (108383720): transforming growth factor beta-1 proprotein isoform X1 [K13375]
- TGFB2 (108403151): transforming growth factor beta-2 proprotein isoform X1 [K13376]
- TGFB3 (108404608): transforming growth factor beta-3 proprotein isoform X1 [K13377]
- 108400003: myosin-6 [K17751]
- SSPN (108388216): sarcospan [K22194]
- SNTA1 (108390124): alpha-syntrophin [K24063]
- SNTB2 (108393447): beta-syntrophin [K24064]
- DTNA (108395637): dystrobrevin alpha [K26998]
- SGCE (108398404): epsilon-sarcoglycan [K27061]
- SGCZ (108386045): zeta-sarcoglycan [K27062]
